Gut microbiome atlas model msp_1020: Methane metabolism
Organism: unclassified Lachnospiraceae (metagenomic species pangenome msp_1020)
5 reactions.
The model file names no subsystems; reactions are grouped by the subsystem or pathway that their identifiers have in BiGG, VMH, KEGG or MetaCyc, so a group may be only a fragment of its pathway.

- ATP + D-fructose-6-phosphate -> ADP + D-fructose-1,6-bisphosphate in the cytosol. ATP:D-fructose-6-phosphate 1-phosphotransferase (EC 2.7.1.11), no gene assigned.
- D-fructose-1,6-bisphosphate <-> Glycerone-phosphate + Glyceraldehyde3-phosphate in the cytosol. D-Fructose-1,6-bisphosphate D-glyceraldehyde-3-phosphate-lyase (EC 4.1.2.13), no gene assigned.
- H2O + CO + Oxidizedferredoxin <-> CO2 + 3 H+ + Reducedferredoxin in the cytosol. carbon-monoxide,water:ferredoxin oxidoreductase (EC 1.2.7.4), no gene assigned.
- H2O + Formylmethanofuran <-> Formate + Methanofuran in the cytosol. rxn07849 (EC 1.2.99.5), no gene assigned.
- NADP + Formate -> NADPH + CO2 in the cytosol. Formate:NADP+ oxidoreductase (EC 1.2.1.43), no gene assigned.